Organism: Candidatus Korarchaeum cryptofilum OPF8, genome GCF_000019605.1 (Other_Archaea); 2 of 14 orthologous groups of one pathway present.

- GlnS, Glutamyl-tRNA synthetase (COG0008; EC 6.1.1.17): KCR_RS05555 (WP_012309718.1, 569 aa)
- HemL, Glutamate-1-semialdehyde aminotransferase (COG0001; EC 5.4.3.8): KCR_RS01705 (WP_012308984.1, 456 aa)
Not found in this genome: HemA (COG0373), HemB (COG0113), HemC (COG0181), HemD (COG1587), HemE (COG0407), HemF (COG0408), HemN (COG0635), FldA (COG0716), HemY (COG1232), HemJ (COG1981), HemH (COG0276), CysG2 (COG1648)

Pathway or system: Heme biosynthesis.
